Acetyl-CoA biosynthesis in Fusarium phyllophilum

Class: Metabolic intermediate biosynthesis. Proteins placed by automatic annotation (unreviewed entries).

Sub-pathway: acetyl-CoA from acetate
Step 1 of 2: acetate kinase (EC 2.7.2.1). Genes: FPHYL_12769 (A0A8H5IME6)
  acetate + ATP = acetyl phosphate + ADP [RHEA:11352]
